# Multi-process regulation > phosphatidylinositol and inositol phosphate system > biosynthesis > phosphatidylinositol kinase activities > phosphatidylinositol 4-kinase activities > phosphatidylinositol 4-kinase (PI4K-gamma)

Organism: Olea europaea
Source: MapMan bin assignment (PLAZA 5.0)

Genes assigned to this bin (9):
- Oeu040726.1
- Oeu004948.1
- Oeu009518.1
- Oeu021810.1
- Oeu055029.2
- Oeu001648.1
- Oeu024149.2
- Oeu057809.3
- Oeu055075.1

Identifier: 27.5.1.4.2.3
Parent bin: Multi-process regulation > phosphatidylinositol and inositol phosphate system > biosynthesis > phosphatidylinositol kinase activities > phosphatidylinositol 4-kinase activities
